Coenzyme metabolism > NAD/NADP biosynthesis > NAD synthase
Oryza sativa Kitaake, MapMan bin assignment (PLAZA 5.0)

Identifier: 7.9.4
Parent bin: Coenzyme metabolism > NAD/NADP biosynthesis

Genes assigned to this bin (1):
- OsKitaake07g045500
